Organism: Phyllostachys edulis
Source: MapMan bin assignment (PLAZA 5.0)

Genes assigned to this bin (17):
PH02Gene41809, PH02Gene50382, PH02Gene09536, PH02Gene26998, PH02Gene31192, PH02Gene33690, PH02Gene39741, PH02Gene30218, PH02Gene10851, PH02Gene16978, PH02Gene33779, PH02Gene05854, PH02Gene38527, PH02Gene33472, PH02Gene39466, PH02Gene05073, PH02Gene22171

MapMan bin: Protein modification > phosphorylation > CK protein kinase superfamily > protein kinase (CKL)
Identifier: 18.4.4.1
Parent bin: Protein modification > phosphorylation > CK protein kinase superfamily
